Propanoate degradation in Kutzneria kofuensis

Class: Organic acid metabolism. Proteins placed by automatic annotation (unreviewed entries).

Member: aconitate hydratase (EC 4.2.1.3). Genes: BJ998_000621 (A0A7W9KB93)
  citrate = D-threo-isocitrate [RHEA:10336]
Member: 3-isopropylmalate dehydratase (EC 4.2.1.33). Genes: leuC (BJ998_005224, A0A7W9KK21)
  (2R,3S)-3-isopropylmalate = (2S)-2-isopropylmalate [RHEA:32287]
